MapMan bin: Protein homeostasis > autophagy > phagophore expansion > ATG12-ATG5-ATG16 conjugation system > ubiquitin-fold protein (ATG12)
Species: Arabidopsis thaliana
Database: MapMan bin assignment (PLAZA 5.0)
Identifier: 19.3.3.3.1
Parent bin: Protein homeostasis > autophagy > phagophore expansion > ATG12-ATG5-ATG16 conjugation system

Genes assigned to this bin (2):
- APG12B (Ubiquitin-like superfamily protein)
- ATG12A (Ubiquitin-like superfamily protein)
